L-homocysteine biosynthesis in Aspergillus aculeatus ATCC 16872

Class: Amino-acid biosynthesis. Proteins placed by automatic annotation (unreviewed entries).

Sub-pathway: L-homocysteine from S-adenosyl-L-homocysteine
Step 1 of 1: adenosylhomocysteinase (EC 3.13.2.1). Genes: ASPACDRAFT_118689 (A0A1L9WW26)
  S-adenosyl-L-homocysteine + H2O = L-homocysteine + adenosine [RHEA:21708]
